Hydrolases: acting on acid anhydrides (EC 3.6) in the metabolic network rhea_BOVIN of Bos taurus (Bovine)

- thiamine-triphosphatase: thiamine triphosphate + H2O <=> H(+) + thiamine diphosphate + phosphate [generic compartment 1]. Genes: THTPA. EC 3.6.1.28
- adenylylsulfatase: adenosine 5'-phosphosulfate + H2O <=> AMP + 2 H(+) + sulfate [generic compartment 1]. Genes: FHIT. EC 3.6.2.1
- Mn(2+)-dependent ADP-ribose/CDP-alcohol diphosphatase: CDP-choline + H2O <=> CMP + 2 H(+) + phosphocholine [generic compartment 1]. Genes: ADPRM. EC 3.6.1.53
- diadenosine hexaphosphate hydrolase (ATP-forming): 2 ATP + 2 H(+) <=> P(1),P(6)-bis(5'-adenosyl) hexaphosphate + H2O [generic compartment 1]. Genes: NUDT3. EC 3.6.1.61
- diadenosine hexaphosphate hydrolase (AMP-forming): AMP + 2 H(+) + adenosine 5'-pentaphosphate <=> P(1),P(6)-bis(5'-adenosyl) hexaphosphate + H2O [generic compartment 1]. Genes: NUDT10. EC 3.6.1.60
- diadenosine hexaphosphate hydrolase (AMP-forming): AMP + adenosine 5'-tetraphosphate + 2 H(+) <=> P(1),P(5)-bis(5'-adenosyl) pentaphosphate + H2O [generic compartment 1]. Genes: ENPP3 or NUDT10. EC 3.6.1.60
- NAD(+) diphosphatase: NADH + H2O <=> AMP + 2 H(+) + reduced beta-nicotinamide D-ribonucleotide [generic compartment 1]. Genes: NUDT12. EC 3.6.1.22
- geranyl diphosphate phosphohydrolase: (2E)-geranyl diphosphate + H2O <=> H(+) + (2E)-geranyl phosphate + phosphate [generic compartment 1]. Genes: PLPP6. EC 3.6.1.68
- geranyl diphosphate phosphohydrolase: (2E,6E)-farnesyl diphosphate + H2O <=> H(+) + (2E,6E)-farnesyl phosphate + phosphate [generic compartment 1]. Genes: PLPP6. EC 3.6.1.68
- apyrase: CMP + 2 H(+) + 2 phosphate <=> CTP + 2 H2O [generic compartment 1]. Genes: ENTPD1. EC 3.6.1.5
- inorganic diphosphatase: diphosphate + H2O <=> H(+) + 2 phosphate [generic compartment 1]. Genes: ALPL or PPA1 or LHPP or PRUNE1. EC 3.6.1.1, 3.1.3.1
- NAD(+) diphosphatase: NAD(+) + H2O <=> AMP + 2 H(+) + beta-nicotinamide D-ribonucleotide [generic compartment 1]. Genes: NUDT12. EC 3.6.1.22
- nucleotide diphosphatase: diphosphate + dIMP + H(+) <=> dITP + H2O [generic compartment 1]. Genes: ITPA. EC 3.6.1.9
- nucleotide diphosphatase: diphosphate + AMP + H(+) <=> ATP + H2O [generic compartment 1]. Genes: ENPP3. EC 3.6.1.9, 3.1.4.1
- UDP-sugar diphosphatase: UDP-N-acetyl-alpha-D-glucosamine + H2O <=> UMP + N-acetyl-alpha-D-glucosamine 1-phosphate + 2 H(+) [generic compartment 1]. Genes: ENPP3. EC 3.6.1.45
- ADP + H(+) + phosphate <=> ATP + H2O [generic compartment 1]. Genes: ALPL or ACTA2 or ACTB or ACTC1 or ACTG1 or ACTG2 or ACTA1 or AFG2B or AFG3L2 or ASCC3 or SMPDL3A or BCS1L or HSPA5 or CFTR or CHD1L or CLPB or DDX19A or DDX1 or DDX25 or DDX27 or DDX47 or DDX4 or DDX52 or DDX55 or DDX56 or DHX30 or DHX36 or DHX9 or DNA2 or DQX1 or DDX39B or ENTPD1 or ERCC6L or ERCC2 or ERCC3 or G3BP1 or GET3 or HSP90AA1 or HSPA8 or EIF4A1 or EIF4A2 or EIF4A3 or AK6 or MCM3 or MCM5 or MCM6 or MCM7 or MCM8 or MCM9 or MOV10 or NLRP3 or NTPCR or DHX38 or RTEL1 or RUVBL2 or SMARCAD1 or VCP or VPS4B. EC 3.6.4.13, 3.6.4.12, 3.6.4.10, 3.6.4.6
- acylphosphatase: an acyl phosphate + H2O <=> a carboxylate + phosphate [generic compartment 1]. Genes: ACYP1 or ACYP2. EC 3.6.1.7
- nucleoside-triphosphate phosphatase: a ribonucleoside 5'-triphosphate + H2O <=> a ribonucleoside 5'-diphosphate + phosphate [generic compartment 1]. Genes: SMPDL3A or ENTPD1 or NTPCR. EC 3.6.1.15
- nucleotide diphosphatase: diphosphate + a ribonucleoside 5'-phosphate <=> a ribonucleoside 5'-triphosphate + H2O [generic compartment 1]. Genes: ENPP3 or ITPA. EC 3.6.1.9
- apyrase: a ribonucleoside 5'-triphosphate + 2 H2O <=> a ribonucleoside 5'-phosphate + 2 phosphate [generic compartment 1]. Genes: ENTPD1 or ENTPD8. EC 3.6.1.5
- nucleoside diphosphate phosphatase: a ribonucleoside 5'-diphosphate + H2O <=> a ribonucleoside 5'-phosphate + phosphate [generic compartment 1]. Genes: ENTPD1 or ENTPD5. EC 3.6.1.6
- nucleotide diphosphatase: diphosphate + a 2'-deoxyribonucleoside 5'-phosphate <=> a 2'-deoxyribonucleoside 5'-triphosphate + H2O [generic compartment 1]. Genes: ITPA. EC 3.6.1.9
- adenosine-5'-diphospho-5'-[DNA] diphosphatase: a 5'-end 5'-phospho-2'-deoxyribonucleoside-DNA + AMP <=> a 5'-end adenosine-5'-diphospho-5'-2'-deoxyribonucleoside-DNA + H2O [generic compartment 1]. Genes: APTX. EC 3.6.1.71
- adenosine-5'-diphospho-5'-[DNA] diphosphatase: a 5'-end adenosine-5'-diphospho-5'-ribonucleoside-2'-deoxyribonucleotide-DNA + H2O <=> a 5'-end 5'-phospho-ribonucleoside-2'-deoxyribonucleotide-DNA + AMP [generic compartment 1]. Genes: APTX. EC 3.6.1.71
- DNA-3'-diphospho-5'-guanosine diphosphatase: a 3'-end 2'-deoxyribonucleotide-3'-diphospho-5'-guanosine-DNA + H2O <=> a 3'-end 2'-deoxyribonucleotide 3'-phosphate-DNA + GMP [generic compartment 1]. Genes: APTX. EC 3.6.1.72
- NAD(+) diphosphatase: adenosine 2',5'-bisphosphate + 2 H(+) + reduced beta-nicotinamide D-ribonucleotide <=> NADPH + H2O [generic compartment 1]. Genes: NUDT12. EC 3.6.1.22
- apyrase: GMP + 2 H(+) + 2 phosphate <=> GTP + 2 H2O [generic compartment 1]. Genes: ENTPD1. EC 3.6.1.5
- GMP + H(+) + phosphate <=> GDP + H2O [generic compartment 1]. Genes: ENTPD1 or ENTPD5. EC 3.6.1.6, 3.6.1.5
- UDP + H2O <=> UMP + H(+) + phosphate [generic compartment 1]. Genes: ENTPD1 or ENTPD5. EC 3.6.1.6, 3.6.1.5
- apyrase: UTP + H2O <=> UDP + H(+) + phosphate [generic compartment 1]. Genes: ENTPD1. EC 3.6.1.5
- GDP + H(+) + phosphate <=> GTP + H2O [generic compartment 1]. Genes: ENTPD1 or NTPCR or ARF1 or ARL8B or CDC42 or DNM1L or DRG1 or DRG2 or DNM1 or DNM2 or EEF1A1 or EEF2 or GNA11 or GNAI1 or GNAO1 or GNAS or GUF1 or HBS1L or EIF2S3 or IRGC or RAB13 or RAB1B or RAB4A or RAB5A or RAB5C or RAB6B or RAB7A or RAB8A or RAC1 or RAC2 or RAN or RAP1A or RAP1B or RAP2C or RASL12 or RAB11A or RAB11B or RAB27B or RHEBL1 or RERGL or RERG or RHEB or RHOA or RRAGA or GFM2 or RASL11B or SAR1A or SAR1B or SRP54 or TUBA1B or TUBA1C or TUBA1D or TUBA3E or TUBA4A or TUBA8 or TPPP. EC 3.6.5.2, 3.6.5.5, 3.6.5.4, 3.6.5.3
- CDP + H(+) + phosphate <=> CTP + H2O [generic compartment 1]. Genes: ENTPD1 or NTPCR. EC 3.6.1.5, 3.6.1.15
- nucleotide diphosphatase: XTP + H2O <=> XMP + diphosphate + H(+) [generic compartment 1]. Genes: ITPA. EC 3.6.1.9
- nucleotide diphosphatase: GMP + diphosphate + H(+) <=> GTP + H2O [generic compartment 1]. Genes: ENPP3. EC 3.6.1.9
- nucleotide diphosphatase: CMP + diphosphate + H(+) <=> CTP + H2O [generic compartment 1]. Genes: ENPP3. EC 3.6.1.9
- nucleotide diphosphatase: UTP + H2O <=> diphosphate + UMP + H(+) [generic compartment 1]. Genes: ENPP3. EC 3.6.1.9
- nucleotide diphosphatase: IMP + diphosphate + H(+) <=> ITP + H2O [generic compartment 1]. Genes: ITPA. EC 3.6.1.9
- apyrase: UTP + 2 H2O <=> UMP + 2 H(+) + 2 phosphate [generic compartment 1]. Genes: ENTPD1. EC 3.6.1.5
- bis(5'-nucleosyl)-tetraphosphatase (asymmetrical): GMP + GTP + 2 H(+) <=> P(1),P(4)-bis(5'-guanosyl) tetraphosphate + H2O [generic compartment 1]. Genes: NUDT2 or ENPP3. EC 3.6.1.17
- IMP + H(+) + phosphate <=> IDP + H2O [generic compartment 1]. Genes: ENTPD1 or NUDT16 or ENTPD5. EC 3.6.1.6, 3.6.1.5, 3.6.1.64
- apyrase: ITP + H2O <=> IDP + H(+) + phosphate [generic compartment 1]. Genes: ENTPD1. EC 3.6.1.5
- P(1),P(4)-bis(5'-adenosyl) tetraphosphate + H2O <=> AMP + ATP + 2 H(+) [generic compartment 1]. Genes: ENPP3 or NUDT3. EC 3.6.1.61
- CDP + H2O <=> CMP + H(+) + phosphate [generic compartment 1]. Genes: ENTPD1 or ENTPD5. EC 3.6.1.6, 3.6.1.5
- 5'-(N(7)-methyl 5'-triphosphoguanosine)-[mRNA] diphosphatase: a 5'-end diphospho-ribonucleoside in mRNA + N(7)-methyl-GMP <=> a 5'-end (N(7)-methyl 5'-triphosphoguanosine)-ribonucleoside in mRNA + H2O [generic compartment 1]. Genes: NUDT3 or DCPS. EC 3.6.1.59
- diphosphoinositol-polyphosphate diphosphatase: 3-diphospho-1D-myo-inositol 1,2,4,5,6-pentakisphosphate + 2 H(+) + phosphate <=> 3,5-bis(diphospho)-1D-myo-inositol 1,2,4,6-tetrakisphosphate + H2O [generic compartment 1]. Genes: NUDT3. EC 3.6.1.52
- CDP-glycerol diphosphatase: CMP + sn-glycerol 3-phosphate + 2 H(+) <=> CDP-glycerol + H2O [generic compartment 1]. Genes: ADPRM. EC 3.6.1.16
- diphosphoinositol-polyphosphate diphosphatase: 1D-myo-inositol hexakisphosphate + H(+) + phosphate <=> 5-diphospho-1D-myo-inositol 1,2,3,4,6-pentakisphosphate + H2O [generic compartment 1]. Genes: NUDT3. EC 3.6.1.52
- ADP-ribose diphosphatase: ADP-beta-D-ribose + H2O <=> alpha-D-ribofuranose 5-phosphate + AMP + 2 H(+) [generic compartment 1]. Genes: ADPRM. EC 3.6.1.13, 3.6.1.53
- 5'-(N(7)-methylguanosine 5'-triphospho)-[mRNA] hydrolase: a 5'-end phospho-ribonucleoside in mRNA + N(7)-methyl-GDP <=> a 5'-end (N(7)-methyl 5'-triphosphoguanosine)-ribonucleoside in mRNA + H2O [generic compartment 1]. Genes: NUDT16 or DCP1B or NUDT3. EC 3.6.1.62
- diadenosine hexaphosphate hydrolase (ATP-forming): ADP + ATP + 2 H(+) <=> P(1),P(5)-bis(5'-adenosyl) pentaphosphate + H2O [generic compartment 1]. Genes: NUDT3. EC 3.6.1.61
- apyrase: AMP + 2 H(+) + 2 phosphate <=> ATP + 2 H2O [generic compartment 1]. Genes: ENTPD1. EC 3.6.1.5
- ADP + H2O <=> AMP + H(+) + phosphate [generic compartment 1]. Genes: ALPL or ENTPD1 or ENTPD5. EC 3.6.1.6, 3.6.1.5
- bis(5'-adenosyl)-triphosphatase: ADP + AMP + 2 H(+) <=> P(1),P(3)-bis(5'-adenosyl) triphosphate + H2O [generic compartment 1]. Genes: ENPP3 or ENPP4 or FHIT. EC 3.6.1.29, 3.6.1.9, 3.1.4.1
- dCTP diphosphatase: diphosphate + H(+) + dCMP <=> dCTP + H2O [generic compartment 1]. Genes: DCTPP1. EC 3.6.1.12
- inosine diphosphate phosphatase: dIMP + H(+) + phosphate <=> dIDP + H2O [generic compartment 1]. Genes: NUDT16. EC 3.6.1.64
